7,8-dihydroneopterin triphosphate biosynthesis in Podila verticillata NRRL 6337

Class: Cofactor biosynthesis. Proteins placed by automatic annotation (unreviewed entries).

Other members. Genes: MVEG_11408 (A0A086TLQ7)
